Organism: Phialophora macrospora. Proteins placed by automatic annotation (unreviewed entries).

Other members. Genes: PV04_01603 (A0A0D2GM93)

Pathway: L-alanine degradation via transaminase pathway (amino-acid degradation) in Phialophora macrospora.
